Organism: Croceicoccus ponticola. Proteins placed by automatic annotation (unreviewed entries).

Sub-pathway: CDP-diacylglycerol from sn-glycerol 3-phosphate
Step 3 of 3: phosphatidate cytidylyltransferase (EC 2.7.7.41). Genes: EKN06_12255 (A0A437GVA8)
  a 1,2-diacyl-sn-glycero-3-phosphate + CTP + H(+) = a CDP-1,2-diacyl-sn-glycerol + diphosphate [RHEA:16229]

Pathway: CDP-diacylglycerol biosynthesis (phospholipid metabolism) in Croceicoccus ponticola.
